Organism: Paenimyroides baculatum. Proteins placed by automatic annotation (unreviewed entries).

Sub-pathway: (S)-3-hydroxy-3-methylglutaryl-CoA from (R)-mevalonate
Step 1 of 1: hydroxymethylglutaryl-CoA reductase (EC 1.1.1.88). Genes: F0460_06940 (A0A5M6CNF7)
  (R)-mevalonate + 2 NAD(+) + CoA = (3S)-3-hydroxy-3-methylglutaryl-CoA + 2 NADH + 2 H(+) [RHEA:14833]

Pathway: (R)-mevalonate degradation (metabolic intermediate metabolism) in Paenimyroides baculatum.
